Organism: Limosilactobacillus rudii. Proteins placed by automatic annotation (unreviewed entries).

Sub-pathway: alpha-ribazole from 5,6-dimethylbenzimidazole
Step 1 of 2: nicotinate-nucleotide--dimethylbenzimidazole phosphoribosyltransferase (EC 2.4.2.21). Genes: cobT (H5S09_05990, A0A7W3YMW9)
  5,6-dimethylbenzimidazole + nicotinate beta-D-ribonucleotide = alpha-ribazole 5'-phosphate + nicotinate + H(+) [RHEA:11196]

Pathway: alpha-ribazole biosynthesis (nucleoside biosynthesis) in Limosilactobacillus rudii.
